L-lysine biosynthesis via DAP pathway in Microbacterium azadirachtae

Class: Amino-acid biosynthesis. Proteins placed by automatic annotation (unreviewed entries).

Sub-pathway: (S)-tetrahydrodipicolinate from L-aspartate
Step 1 of 4: aspartate kinase (EC 2.7.2.4). Genes: ask (RL72_00801, A0A0F0L1A0), ask (RS86_03368, A0A0F0LIA0)
  L-aspartate + ATP = 4-phospho-L-aspartate + ADP [RHEA:23776]
Step 2 of 4: aspartate-semialdehyde dehydrogenase (EC 1.2.1.11). Genes: asd (RL72_00800, A0A0F0L188), asd (RS86_03369, A0A0F0LDG6)
  L-aspartate 4-semialdehyde + phosphate + NADP(+) = 4-phospho-L-aspartate + NADPH + H(+) [RHEA:24284]
Step 3 of 4: 4-hydroxy-tetrahydrodipicolinate synthase (EC 4.3.3.7). Genes: dapA (RL72_03145, A0A0F0KJQ3), dapA (RS86_03745, A0A0F0LGY9)
  L-aspartate 4-semialdehyde + pyruvate = (2S,4S)-4-hydroxy-2,3,4,5-tetrahydrodipicolinate + H2O + H(+) [RHEA:34171]

Sub-pathway: LL-2,6-diaminopimelate from (S)-tetrahydrodipicolinate (succinylase route)
Step 1 of 3: 2,3,4,5-tetrahydropyridine-2,6-dicarboxylate N-succinyltransferase (EC 2.3.1.117). Genes: dapD (RL72_02791, A0A0F0KK97), dapD (RS86_02164, A0A0F0LJY1)
  (S)-2,3,4,5-tetrahydrodipicolinate + succinyl-CoA + H2O = (S)-2-succinylamino-6-oxoheptanedioate + CoA [RHEA:17325]
Step 3 of 3: succinyl-diaminopimelate desuccinylase (EC 3.5.1.18). Genes: dapE_5 (RS86_03529, A0A0F0LIP9)
  N-succinyl-(2S,6S)-2,6-diaminopimelate + H2O = (2S,6S)-2,6-diaminopimelate + succinate [RHEA:22608]

Sub-pathway: DL-2,6-diaminopimelate from LL-2,6-diaminopimelate
Step 1 of 1: diaminopimelate epimerase (EC 5.1.1.7). Genes: dapF (RL72_03162, A0A0F0KF75), dapF (RS86_03728, A0A0F0LDM9)
  (2S,6S)-2,6-diaminopimelate = meso-2,6-diaminopimelate [RHEA:15393]

Sub-pathway: L-lysine from DL-2,6-diaminopimelate
Step 1 of 1: diaminopimelate decarboxylase (EC 4.1.1.20). Genes: lysA_2 (RL72_03628, A0A0F0K8P4), lysA_1 (RL72_03025, A0A0F0KEN8), lysA_2 (RS86_03875, A0A0F0LF64), lysA_1 (RS86_02499, A0A0F0LHV9)
  meso-2,6-diaminopimelate + H(+) = L-lysine + CO2 [RHEA:15101]
